Growth and developmental processes

Organism: Ipomoea triloba
Source: Plant Reactome R-ITR-9030769; GO: developmental process (GO:0032502)

Inferred computationally, by protein orthology, from the curated rice pathway; names of forms and residue numbers follow that pathway's proteins.

Child pathways:
- Reproductive structure development
- Vegetative structure development

Participating genes (sub-pathways included) (226): LOC115995694, LOC115995746, LOC115996548, LOC115996653, LOC115996700, LOC115996712, LOC115996774, LOC115996785, LOC115996867, LOC115997074, LOC115997318, LOC115997384, LOC115998119, LOC115998161, LOC115998285, LOC115998623, LOC115998958, LOC115999029, LOC115999030, LOC115999035, LOC115999675, LOC115999779, LOC115999810, LOC115999984, LOC116000520, LOC116000992, LOC116001114, LOC116001226, LOC116001805, LOC116001820, LOC116002112, LOC116002128, LOC116002166, LOC116002399, LOC116002479, LOC116002676, LOC116002801, LOC116003661, LOC116004079, LOC116004256, LOC116004502, LOC116004522, LOC116004547, LOC116004603, LOC116004605, LOC116004888, LOC116004964, LOC116005220, LOC116005322, LOC116005499, LOC116006150, LOC116006226, LOC116006352, LOC116006452, LOC116006601, LOC116006678, LOC116006957, LOC116007296, LOC116008686, LOC116009158, LOC116009628, LOC116009644, LOC116009812, LOC116009992, LOC116010135, LOC116010221, LOC116010258, LOC116010269, LOC116010363, LOC116010377, LOC116010415, LOC116010575, LOC116010577, LOC116011099, LOC116011215, LOC116011256, LOC116011718, LOC116011790, LOC116012293, LOC116012339, LOC116012556, LOC116012648, LOC116012657, LOC116013295, LOC116013391, LOC116013507, LOC116013542, LOC116013584, LOC116013743, LOC116013797, LOC116013965, LOC116014210, LOC116014266, LOC116014876, LOC116014880, LOC116015001, LOC116015414, LOC116015608, LOC116015675, LOC116016048, LOC116016255, LOC116016459, LOC116016517, LOC116016583, LOC116016657, LOC116016687, LOC116016743, LOC116016759, LOC116016816, LOC116016817, LOC116016844, LOC116017068, LOC116017289, LOC116017486, LOC116017743, LOC116017903, LOC116018306, LOC116019035, LOC116019618, LOC116019655, LOC116019803, LOC116019898, LOC116020350, LOC116020738, LOC116021268, LOC116021602, LOC116021759, LOC116021891, LOC116022068, LOC116022078, LOC116022115, LOC116022148, LOC116022235, LOC116022278, LOC116022336, LOC116022353, LOC116022505, LOC116022792, LOC116022871, LOC116022933, LOC116023276, LOC116024044, LOC116025196, LOC116025226, LOC116025265, LOC116025278, LOC116025298, LOC116025299, LOC116025352, LOC116025473, LOC116025478, LOC116025481, LOC116025618, LOC116025624, LOC116025923, LOC116025966, LOC116026557, LOC116026769, LOC116026818, LOC116026870, LOC116026901, LOC116027322, LOC116027359, LOC116027471, LOC116027564, LOC116027685, LOC116027735, LOC116028146, LOC116029280, LOC116029321, LOC116029346, LOC116029442, LOC116029462, LOC116029548, LOC116029626, LOC116030151, LOC116030323, LOC116030469, LOC116030857, LOC116031044, LOC116031209, LOC116031357, LOC116031640, LOC116031717, LOC116031747, LOC116031792, LOC116031893, LOC116031993, LOC116032121, LOC116032135, LOC116032187, LOC116032284, LOC116032287, LOC116032510, LOC116032534, LOC116032634, LOC116032773, LOC116032818, LOC116032846, LOC116033225, LOC116033472, LOC116033567, LOC116033592, itb01g28910, itb02g12260, itb02g17890, itb02g21330, itb03g05340, itb03g09100, itb04g08650, itb04g16360, itb04g20800, itb04g20810, itb05g00850, itb06g18970, itb07g02440, itb07g16400, itb07g18100, itb08g11830, itb09g01380, itb09g17690, itb11g11990, itb12g22240, itb13g04040, itb13g23180, itb14g11070